# Endocytosis - Herbaspirillum rubrisubalbicans
KEGG pathway hrb04144
Organism: Herbaspirillum rubrisubalbicans (Prokaryotes > Bacteria > Betaproteobacteria > Herbaspirillum)
Derived from the reference map by orthology, which does not show that the pathway is active here.
Class: Cellular Processes > Transport and catabolism

## Genes
  cls (Hrubri_2164): phosphatidylserine/phosphatidylglycerophosphate/cardiolipin synthase protein [K01115; EC 3.1.4.4]
  Hrubri_3362: phospholipase D [K01115; EC 3.1.4.4]
